Organism: Petunia axillaris
Source: MapMan bin assignment (PLAZA 5.0)

Genes assigned to this bin (1):
- Peaxi162Scf00915g00250

MapMan bin: Photosynthesis > photophosphorylation > cytochrome b6/f complex > assembly > CCB cytochrome b6 maturation system (system IV) > assembly factor (CCB2)
Identifier: 1.1.2.9.1.2
Parent bin: Photosynthesis > photophosphorylation > cytochrome b6/f complex > assembly > CCB cytochrome b6 maturation system (system IV)
